Medtr5g030430 targets
Medicago truncatula, PlantRegMap

Method: promoter motif matches that lie in conserved elements or pass the FunTFBS conservation filter

Targets with a functional binding site (FunTFBS) (13):
Medtr1g041800, Medtr1g041810, Medtr1g054175, Medtr4g071120, Medtr5g026910, Medtr6g084640, Medtr7g077420, Medtr7g093360, Medtr7g118260, Medtr8g016330, Medtr8g089420, Medtr8g099025, Medtr8g102300

Targets with a motif in a conserved element (118):
Medtr0052s0060, Medtr0052s0070, Medtr0052s0080, Medtr0052s0100, Medtr0052s0120, Medtr0055s0090, Medtr0055s0120, Medtr0152s0120, Medtr0210s0010, Medtr0392s0010, Medtr0515s0020, Medtr1g025500, Medtr1g033830, Medtr1g059620, Medtr1g059820, Medtr1g059840, Medtr1g067750, Medtr1g073300, Medtr1g074230, Medtr1g081710, Medtr1g090250, Medtr1g090663, Medtr1g103070, Medtr1g115430, Medtr2g007990,
Medtr2g008750, Medtr2g013580, Medtr2g022110, Medtr2g026130, Medtr2g035950, Medtr2g040760, Medtr2g040780, Medtr2g041700, Medtr2g049420, Medtr2g074820, Medtr2g082910, Medtr2g101650, Medtr2g450170, Medtr3g014090, Medtr3g022738, Medtr3g064560, Medtr3g085400, Medtr3g088110, Medtr3g093420, Medtr3g096890, Medtr3g096920, Medtr3g100270, Medtr3g101740, Medtr3g103050, Medtr3g115220,
Medtr3g116940, Medtr3g462150, Medtr3g465470, Medtr4g005050, Medtr4g011250, Medtr4g011340, Medtr4g011910, Medtr4g013205, Medtr4g015960, Medtr4g015970, Medtr4g061580, Medtr4g066100, Medtr4g069840, Medtr4g078730, Medtr4g080350, Medtr4g089135, Medtr4g097920, Medtr4g097940, Medtr4g098740, Medtr4g108360, Medtr4g109340, Medtr4g124650, Medtr4g130770, Medtr4g131670, Medtr4g132080,
Medtr5g010060, Medtr5g010950, Medtr5g015210, Medtr5g016190, Medtr5g018010, Medtr5g020520, Medtr5g025610, Medtr5g026510, Medtr5g029910, Medtr5g031170, Medtr5g056550, Medtr5g059410, Medtr5g096310, Medtr6g009480, Medtr6g036390, Medtr6g045310, Medtr6g472260, Medtr7g017330, Medtr7g029115, Medtr7g029405, Medtr7g064810, Medtr7g068860, Medtr7g069250, Medtr7g077880, Medtr7g093350,
Medtr7g094940, Medtr7g095380, Medtr7g405730, Medtr8g007270, Medtr8g012240, Medtr8g016390, Medtr8g021380, Medtr8g022440, Medtr8g028150, Medtr8g040080, Medtr8g066460, Medtr8g072260, Medtr8g077950, Medtr8g081550, Medtr8g088460, Medtr8g096700, Medtr8g098980, Medtr8g102160
